L-threonine biosynthesis in Fontibacillus panacisegetis

Class: Amino-acid biosynthesis. Proteins placed by automatic annotation (unreviewed entries).

Sub-pathway: L-threonine from L-aspartate
Step 1 of 5: aspartate kinase (EC 2.7.2.4). Genes: SAMN04488542_101367 (A0A1G7EX67), SAMN04488542_12546 (A0A1G7R9U9), FHR92_002544 (A0A7W3STP1), FHR92_004923 (A0A7W3SYD5)
  L-aspartate + ATP = 4-phospho-L-aspartate + ADP [RHEA:23776]
Step 2 of 5: aspartate-semialdehyde dehydrogenase (EC 1.2.1.11). Genes: asd (SAMN04488542_101368, A0A1G7EWI7), asd (FHR92_002545, A0A7W3XRV2)
  L-aspartate 4-semialdehyde + phosphate + NADP(+) = 4-phospho-L-aspartate + NADPH + H(+) [RHEA:24284]
Step 3 of 5: homoserine dehydrogenase (EC 1.1.1.3). Genes: SAMN04488542_1087 (A0A1G7JK25), FHR92_004978 (A0A7W3SYE7), FHR92_005171 (A0A7W3XUH3)
  L-homoserine + NADP(+) = L-aspartate 4-semialdehyde + NADPH + H(+) [RHEA:15761]
Step 4 of 5: homoserine kinase (EC 2.7.1.39). Genes: thrB (SAMN04488542_1086, A0A1G7JJV6), thrB (FHR92_005170, A0A7W3XUB0)
  L-homoserine + ATP = O-phospho-L-homoserine + ADP + H(+) [RHEA:13985]
